L-phenylalanine biosynthesis in Pontibacter indicus

Class: Amino-acid biosynthesis. Proteins placed by automatic annotation (unreviewed entries).

Sub-pathway: phenylpyruvate from prephenate
Step 1 of 1: prephenate dehydratase (EC 4.2.1.51). Genes: SAMN05444128_3323 (A0A1R3XPN7)
  prephenate + H(+) = 3-phenylpyruvate + CO2 + H2O [RHEA:21648]
